L-arginine biosynthesis in Chryseobacterium pennipullorum

Class: Amino-acid biosynthesis. Proteins placed by automatic annotation (unreviewed entries).

Sub-pathway: N(2)-acetyl-L-ornithine from L-glutamate
Step 2 of 4: acetylglutamate kinase (EC 2.7.2.8). Genes: argB (DRF67_17490, A0A3D9AUU8)
  N-acetyl-L-glutamate + ATP = N-acetyl-L-glutamyl 5-phosphate + ADP [RHEA:14629]
Step 3 of 4: N-acetyl-gamma-glutamyl-phosphate reductase (EC 1.2.1.38). Genes: argC (DRF67_17505, A0A3D9ATI7)
  N-acetyl-L-glutamate 5-semialdehyde + phosphate + NADP(+) = N-acetyl-L-glutamyl 5-phosphate + NADPH + H(+) [RHEA:21588]

Sub-pathway: carbamoyl phosphate from bicarbonate
Step 1 of 1: carbamoyl-phosphate synthase (glutamine-hydrolyzing) (EC 6.3.5.5). Genes: carA (DRF67_17465, A0A3D9ATC7)
  hydrogencarbonate + L-glutamine + 2 ATP + H2O = carbamoyl phosphate + L-glutamate + 2 ADP + phosphate + 2 H(+) [RHEA:18633]
  L-glutamine + H2O = L-glutamate + NH4(+) [RHEA:15889]
Step 1 of 1: carbamoyl-phosphate synthase (glutamine-hydrolyzing) (EC 6.3.5.5); carbamoyl-phosphate synthase (ammonia) (EC 6.3.4.16). Genes: carB (DRF67_17455, A0A3D9ATH9)
  hydrogencarbonate + L-glutamine + 2 ATP + H2O = carbamoyl phosphate + L-glutamate + 2 ADP + phosphate + 2 H(+) [RHEA:18633]
  hydrogencarbonate + NH4(+) + 2 ATP = carbamoyl phosphate + 2 ADP + phosphate + 2 H(+) [RHEA:18029]

Sub-pathway: L-arginine from L-ornithine and carbamoyl phosphate
Step 3 of 3: argininosuccinate lyase (EC 4.3.2.1). Genes: argH (DRF67_17480, A0A3D9ATH3)
  2-(N(omega)-L-arginino)succinate = fumarate + L-arginine [RHEA:24020]

Not placed at a step:
Member: N-succinylornithine carbamoyltransferase (EC 2.1.3.11). Genes: argF' (DRF67_17495, A0A3D9AUL4)
  N(2)-succinyl-L-ornithine + carbamoyl phosphate = N(2)-succinyl-L-citrulline + phosphate + H(+) [RHEA:25884]
Other members. Genes: DRF67_17510 (A0A3D9ATG5)
